A KEGG organism pathway
Organism: Prevotella multiformis (Prokaryotes > Bacteria > Bacteroidota > Prevotella)
Projected from a reference pathway through KEGG orthologs, so not all of it need apply to this organism.
Only part of this genome's gene assignments is listed here.

## Reactions
  UDP-N-acetyl-alpha-D-glucosamine => UDP-N-acetyl-3-(1-carboxyvinyl)-D-glucosamine. Phosphoenolpyruvate + UDP-N-acetyl-alpha-D-glucosamine <=> UDP-N-acetyl-3-(1-carboxyvinyl)-D-glucosamine + Orthophosphate (R00660, EC 2.5.1.7). Catalysed by UDP-N-acetylglucosamine 1-carboxyvinyltransferase: murA (J4864_04135).
  UDP-N-acetyl-3-(1-carboxyvinyl)-D-glucosamine => UDP-N-acetylmuramate. UDP-N-acetylmuramate + NAD+ <=> UDP-N-acetyl-3-(1-carboxyvinyl)-D-glucosamine + NADH + H+ (R03191, EC 1.3.1.98). Catalysed by UDP-N-acetylmuramate dehydrogenase: murB (J4864_07125).
  UDP-N-acetylmuramate => UDP-N-acetylmuramoyl-L-alanine. ATP + UDP-N-acetylmuramate + L-Alanine <=> ADP + Orthophosphate + UDP-N-acetylmuramoyl-L-alanine (R03193, EC 6.3.2.8). Catalysed by UDP-N-acetylmuramate--alanine ligase: J4864_04345.
  UDP-N-acetylmuramoyl-L-alanine => UDP-N-acetylmuramoyl-L-alanyl-D-glutamate. ATP + UDP-N-acetylmuramoyl-L-alanine + D-Glutamate <=> ADP + Orthophosphate + UDP-N-acetylmuramoyl-L-alanyl-D-glutamate (R02783, EC 6.3.2.9). Catalysed by UDP-N-acetylmuramoylalanine--D-glutamate ligase: murD (J4864_04360).
  UDP-N-acetylmuramoyl-L-alanyl-gamma-D-glutamyl-L-lysine + D-Alanyl-D-alanine => UDPMurNAc(oyl-L-Ala-D-gamma-Glu-L-Lys-D-Ala-D-Ala). ATP + UDP-N-acetylmuramoyl-L-alanyl-gamma-D-glutamyl-L-lysine + D-Alanyl-D-alanine <=> ADP + Orthophosphate + UDPMurNAc(oyl-L-Ala-D-gamma-Glu-L-Lys-D-Ala-D-Ala) (R04573, EC 6.3.2.10). Catalysed by Alr-MurF fusion protein: J4864_10475; UDP-N-acetylmuramoyl-tripeptide--D-alanyl-D-alanine ligase: J4864_06160.
  UDPMurNAc(oyl-L-Ala-D-gamma-Glu-L-Lys-D-Ala-D-Ala) + di-trans,poly-cis-Undecaprenyl phosphate => MurAc(oyl-L-Ala-D-gamma-Glu-L-Lys-D-Ala-D-Ala)-diphospho-undecaprenol. UDPMurNAc(oyl-L-Ala-D-gamma-Glu-L-Lys-D-Ala-D-Ala) + di-trans,poly-cis-Undecaprenyl phosphate <=> UMP + MurAc(oyl-L-Ala-D-gamma-Glu-L-Lys-D-Ala-D-Ala)-diphospho-undecaprenol (R05629, EC 2.7.8.13). Catalysed by phospho-N-acetylmuramoyl-pentapeptide-transferase: J4864_04365.
  MurAc(oyl-L-Ala-D-gamma-Glu-L-Lys-D-Ala-D-Ala)-diphospho-undecaprenol => Undecaprenyl-diphospho-N-acetylmuramoyl-(N-acetylglucosamine)-L-alanyl-gamma-D-glutamyl-L-lysyl-D-alanyl-D-alanine. MurAc(oyl-L-Ala-D-gamma-Glu-L-Lys-D-Ala-D-Ala)-diphospho-undecaprenol + UDP-N-acetyl-alpha-D-glucosamine <=> Undecaprenyl-diphospho-N-acetylmuramoyl-(N-acetylglucosamine)-L-alanyl-gamma-D-glutamyl-L-lysyl-D-alanyl-D-alanine + UDP (R05662, EC 2.4.1.227). Catalysed by UDP-N-acetylglucosamine--N-acetylmuramyl-(pentapeptide) pyrophosphoryl-undecaprenol N-acetylglucosamine transferase: murG (J4864_04350).
  UDP-N-acetylmuramoyl-L-alanyl-D-glutamate => UDP-N-acetylmuramoyl-L-alanyl-gamma-D-glutamyl-meso-2,6-diaminopimelate. ATP + UDP-N-acetylmuramoyl-L-alanyl-D-glutamate + meso-2,6-Diaminoheptanedioate <=> ADP + Orthophosphate + UDP-N-acetylmuramoyl-L-alanyl-gamma-D-glutamyl-meso-2,6-diaminopimelate (R02788, EC 6.3.2.13). Catalysed by UDP-N-acetylmuramoyl-L-alanyl-D-glutamate--2,6-diaminopimelate ligase: J4864_04370.
  UDP-N-acetylmuramoyl-L-alanyl-gamma-D-glutamyl-meso-2,6-diaminopimelate + D-Alanyl-D-alanine => UDP-N-acetylmuramoyl-L-alanyl-D-glutamyl-6-carboxy-L-lysyl-D-alanyl-D-alanine. ATP + UDP-N-acetylmuramoyl-L-alanyl-gamma-D-glutamyl-meso-2,6-diaminopimelate + D-Alanyl-D-alanine <=> ADP + Orthophosphate + UDP-N-acetylmuramoyl-L-alanyl-D-glutamyl-6-carboxy-L-lysyl-D-alanyl-D-alanine (R04617, EC 6.3.2.10). Catalysed by Alr-MurF fusion protein: J4864_10475; UDP-N-acetylmuramoyl-tripeptide--D-alanyl-D-alanine ligase: J4864_06160.
  UDP-N-acetylmuramoyl-L-alanyl-D-glutamyl-6-carboxy-L-lysyl-D-alanyl-D-alanine + di-trans,poly-cis-Undecaprenyl phosphate => Undecaprenyl-diphospho-N-acetylmuramoyl-L-alanyl-D-glutamyl-meso-2,6-diaminopimeloyl-D-alanyl-D-alanine. UDP-N-acetylmuramoyl-L-alanyl-D-glutamyl-6-carboxy-L-lysyl-D-alanyl-D-alanine + di-trans,poly-cis-Undecaprenyl phosphate <=> UMP + Undecaprenyl-diphospho-N-acetylmuramoyl-L-alanyl-D-glutamyl-meso-2,6-diaminopimeloyl-D-alanyl-D-alanine (R05630, EC 2.7.8.13). Catalysed by phospho-N-acetylmuramoyl-pentapeptide-transferase: J4864_04365.
  Undecaprenyl-diphospho-N-acetylmuramoyl-L-alanyl-D-glutamyl-meso-2,6-diaminopimeloyl-D-alanyl-D-alanine => Undecaprenyl-diphospho-N-acetylmuramoyl-(N-acetylglucosamine)-L-alanyl-D-glutamyl-meso-2,6-diaminopimeloyl-D-alanyl-D-alanine. Undecaprenyl-diphospho-N-acetylmuramoyl-L-alanyl-D-glutamyl-meso-2,6-diaminopimeloyl-D-alanyl-D-alanine + UDP-N-acetyl-alpha-D-glucosamine <=> Undecaprenyl-diphospho-N-acetylmuramoyl-(N-acetylglucosamine)-L-alanyl-D-glutamyl-meso-2,6-diaminopimeloyl-D-alanyl-D-alanine + UDP (R05032, EC 2.4.1.227). Catalysed by UDP-N-acetylglucosamine--N-acetylmuramyl-(pentapeptide) pyrophosphoryl-undecaprenol N-acetylglucosamine transferase: murG.
  UDP-N-acetyl-3-(1-carboxyvinyl)-D-glucosamine => UDP-N-acetylmuramate. UDP-N-acetylmuramate + NADP+ <=> UDP-N-acetyl-3-(1-carboxyvinyl)-D-glucosamine + NADPH + H+ (R03192, EC 1.3.1.98). Catalysed by UDP-N-acetylmuramate dehydrogenase: murB.
  D-Alanine <=> D-Alanyl-D-alanine. ATP + 2 D-Alanine <=> ADP + Orthophosphate + D-Alanyl-D-alanine (R01150, EC 6.3.2.4). Catalysed by D-alanine-D-alanine ligase: J4864_06180.
  trans,trans-Farnesyl diphosphate => di-trans,poly-cis-Undecaprenyl diphosphate. trans,trans-Farnesyl diphosphate + 8 Isopentenyl diphosphate <=> di-trans,poly-cis-Undecaprenyl diphosphate + 8 Diphosphate (R06447, EC 2.5.1.31). Catalysed by undecaprenyl diphosphate synthase: J4864_05490.
  di-trans,poly-cis-Undecaprenyl diphosphate => di-trans,poly-cis-Undecaprenyl phosphate. di-trans,poly-cis-Undecaprenyl diphosphate + H2O <=> di-trans,poly-cis-Undecaprenyl phosphate + Orthophosphate (R05627, EC 3.6.1.27). Catalysed by undecaprenyl-diphosphatase: J4864_03045; undecaprenyl-diphosphatase: J4864_01240.

## Other genes on the map
  J4864_04375: transpeptidase family protein [K03587; EC 3.4.16.4]
  mtgA (J4864_07195): monofunctional biosynthetic peptidoglycan transglycosylase [K03814; EC 2.4.99.28]
  J4864_10780: penicillin-binding protein [K05366; EC 2.4.99.28, 3.4.16.4]
  J4864_10825: transglycosylase domain-containing protein [K05366; EC 2.4.99.28, 3.4.16.4]
  J4864_07730: penicillin-binding protein 2 [K05515; EC 3.4.16.4]
  J4864_10690: penicillin-binding protein [K05515; EC 3.4.16.4]
  dacB (J4864_00510): D-alanyl-D-alanine carboxypeptidase/D-alanyl-D-alanine-endopeptidase [K07259; EC 3.4.16.4, 3.4.21.-]

This pathway is Peptidoglycan biosynthesis - Prevotella multiformis.
KEGG pathway pmuf00550
Class: Metabolism > Glycan biosynthesis and metabolism
